D-myo-inositol-5-phosphate metabolism

Organism: Physcomitrella patens
Source: MossCyc enzyme list, placed on PMN pathways by enzyme name (computationally predicted pathway/genome database)

Reactions in order:
1. a 1-phosphatidyl-1D-myo-inositol 4,5-bisphosphate + H2O => a 1-phosphatidyl-1D-myo-inositol 5-phosphate + phosphate (EC 3.1.3.78; RXN-9779)
   no enzyme is linked to this step in the database
   follows step 3
2. 1-phosphatidyl-1D-myo-inositol 3,5-bisphosphate + H2O => a 1-phosphatidyl-1D-myo-inositol 5-phosphate + phosphate (EC 3.1.3.95; RXN-10958)
   enzyme: phosphatidylinositol-3,5-bisphosphate 3-phosphatase, encoded by Pp3c22_15020, Pp3c18_20050
3. a 1-phosphatidyl-1D-myo-inositol 5-phosphate + ATP => a 1-phosphatidyl-1D-myo-inositol 4,5-bisphosphate + ADP + H+ (EC 2.7.1.149; 2.7.1.149-RXN)
   no enzyme is linked to this step in the database
   follows step 1
4. a 1-phosphatidyl-1D-myo-inositol 4,5-bisphosphate + H2O => a 1,2-diacyl-sn-glycerol + D-myo-inositol (1,4,5)-trisphosphate + H+ (EC 3.1.4.11; 3.1.4.11-RXN)
   enzyme: 1-phosphatidylinositol-4,5-bisphosphate phosphodiesterase, encoded by Pp3c10_14070, Pp3c20_9930, Pp3c8_22080, Pp3c4_19490, Pp3c7_11210, Pp3c3_20420, Pp3c7_11220, Pp3c12_10860, Pp3c24_19290, Pp3c12_26160, Pp3c6_26390

Genes (13): Pp3c22_15020, Pp3c18_20050, Pp3c10_14070, Pp3c20_9930, Pp3c8_22080, Pp3c4_19490, Pp3c7_11210, Pp3c3_20420, Pp3c7_11220, Pp3c12_10860, Pp3c24_19290, Pp3c12_26160, Pp3c6_26390

Identifier: PWY-6367
Pathway class: Cyclitol Biosynthesis; Phospholipid Biosynthesis
Linked pathways: 1-phosphatidyl-1D-myo-inositol 3,5-bisphosphate -> 3-phosphoinositide biosynthesis; D-myo-inositol (1,4,5)-trisphosphate -> D-myo-inositol (1,4,5)-trisphosphate degradation -> D-myo-inositol (1,3,4)-trisphosphate biosynthesis
Evidence in the reference record: experimental
References: PMID 18774718

Summary (from the reference record of this pathway):
General Background myo-Inositol-containing phospholipids play an important role in the control of cellular functions within eukaryotic cells, being part of the intracellular signal transductions pathways from various regulators, including hormones, neurotransmitters, growth factors, and serum [PMID 164246]. When these regulators interact with their receptors in cell membranes, they induce the hydrolysis of certain phosphoinositides to produce second messenger molecules. phosphatidylinositol 5-phosphate was discovered in 1997 in mammalian fibroblasts as a source for phosphatidylinositol 4,5-bisphosphate [PMID 9367159], and is still considered the least-characterized member of the phosphoinositol family. It is believed to play a role as a regulator of membrane trafficking [PMID 18774718]. The best established pathway for the synthesis of phosphatidylinositol 5-phosphate is the dephosphorylation of 1-phosphatidyl-1D-myo-inositol 3,5-bisphosphate, catalyzed by a number of myotubularin-related phosphatases, such as MTMR3 [PMID 11676921] and MTMR14 [PMID 17008356]. Another source for the compound is the removal of the 4-phosphate group from a 1-phosphatidyl-1D-myo-inositol 4,5-bisphosphate by either of two dedicated phsphatases, encoded by TMEM55A and TMEM55B [PMID 16365287]. It has been shown that phosphatidylinositol 5-phosphate is phosphorylated to a 1-phosphatidyl-1D-myo-inositol 4,5-bisphosphate by phosphatidylinositol-5-phosphate 4-kinase, encoded by PIP4K2A [PMID 9367159]. However, the concentration of phosphatidylinositol 5-phosphate in the cell is very low (about 2% of phosphatidylinositol 4-phosphate), and thus it is unlikely that its main role is as a source of a 1-phosphatidyl-1D-myo-inositol 4,5-bisphosphate biosynthesis. However, the exact role of this compound in the cell is still unknown.
